A KEGG organism pathway
Organism: Stutzerimonas stutzeri CCUG 29243 (Prokaryotes > Bacteria > other Gammaproteobacteria > Stutzerimonas)
Projected from a reference pathway through KEGG orthologs, so not all of it need apply to this organism.

[Genes]
- rnc (A458_05790): ribonuclease III [K03685; EC 3.1.26.3]
- A458_02545: oligoribonuclease [K13288; EC 3.1.-.-]
- A458_03325: serine kinase [K07178; EC 2.7.11.1]

The pathway described above: Ribosome biogenesis in eukaryotes - Stutzerimonas stutzeri CCUG 29243
KEGG pathway psc03008
Class: Genetic Information Processing > Translation
